Organism: Xenopus tropicalis

Ligands in cell-cell communication lists:
1. MGC75752: listed by ConnectomeDB2025; inferred from the human pair; PMID 32907880
2. ftmt: listed by ConnectomeDB2025; inferred from the human pair; PMID 32907880
3. hmgb1: listed by ConnectomeDB2025; inferred from the human pair; PMID 27647835
4. vwf: listed by ConnectomeDB2025; inferred from the human pair; PMID 31126000

Receptor: scara5